# beta-Alanine metabolism - Desulfotalea psychrophila
KEGG pathway dps00410
Organism: Desulfotalea psychrophila (Prokaryotes > Bacteria > Thermodesulfobacteriota > Desulfotalea)
Derived from the reference map by orthology, which does not show that the pathway is active here.
Class: Metabolism > Metabolism of other amino acids

Reactions:
* 3-Oxopropanoate => Acetyl-CoA. 3-Oxopropanoate + CoA + NAD+ <=> Acetyl-CoA + CO2 + NADH + H+ (R00705, EC 1.2.1.18, 1.2.1.27). Catalysed by malonate-semialdehyde dehydrogenase (acetylating) / methylmalonate-semialdehyde dehydrogenase: DP1915.
* 3-Oxopropanoate => Acetyl-CoA. 3-Oxopropanoate + CoA + NADP+ <=> Acetyl-CoA + CO2 + NADPH + H+ (R00706, EC 1.2.1.18). Catalysed by malonate-semialdehyde dehydrogenase (acetylating) / methylmalonate-semialdehyde dehydrogenase: DP1915.
* beta-Alanine => Pantothenate. ATP + (R)-Pantoate + beta-Alanine <=> AMP + Diphosphate + Pantothenate (R02473, EC 6.3.2.1). Catalysed by pantoate--beta-alanine ligase: DP1943.
* L-Aspartate => beta-Alanine. L-Aspartate <=> beta-Alanine + CO2 (R00489, EC 4.1.1.11, 4.1.1.15). Catalysed by aspartate 1-decarboxylase: DP1942; glutamate decarboxylase: glutamate decarboxylase (DP0385).
